L-proline biosynthesis in Microbacterium enclense

Class: Amino-acid biosynthesis. Proteins placed by automatic annotation (unreviewed entries).

Sub-pathway: L-glutamate 5-semialdehyde from L-glutamate
Step 1 of 2: glutamate 5-kinase (EC 2.7.2.11). Genes: proB (SAMN05216418_1287, A0A1G6HJM1)
  L-glutamate + ATP = L-glutamyl 5-phosphate + ADP [RHEA:14877]
Step 2 of 2: glutamate-5-semialdehyde dehydrogenase (EC 1.2.1.41). Genes: proA (SAMN05216418_1288, A0A1G6HLY7)
  L-glutamate 5-semialdehyde + phosphate + NADP(+) = L-glutamyl 5-phosphate + NADPH + H(+) [RHEA:19541]

Sub-pathway: L-proline from L-glutamate 5-semialdehyde
Step 1 of 1: pyrroline-5-carboxylate reductase (EC 1.5.1.2). Genes: proC (SAMN05216418_3211, A0A1G6QBA2)
  L-proline + NAD(+) = (S)-1-pyrroline-5-carboxylate + NADH + 2 H(+) [RHEA:14105]
  L-proline + NADP(+) = (S)-1-pyrroline-5-carboxylate + NADPH + 2 H(+) [RHEA:14109]

Not placed at a step:
Other members. Genes: SAMN05216418_3401 (A0A1G6QVJ6)
